Organism: Streptomyces qaidamensis. Proteins placed by automatic annotation (unreviewed entries).

Member: gamma-glutamyltransferase (EC 2.3.2.2); glutathione gamma-glutamate hydrolase (EC 3.4.19.13). Genes: A4E84_33035 (A0A143C911)
  an N-terminal (5-L-glutamyl)-[peptide] + an alpha-amino acid = 5-L-glutamyl amino acid + an N-terminal L-alpha-aminoacyl-[peptide] [RHEA:23904]
  an S-substituted glutathione + H2O = an S-substituted L-cysteinylglycine + L-glutamate [RHEA:59468]
  glutathione + H2O = L-cysteinylglycine + L-glutamate [RHEA:28807]

Pathway: glutathione metabolism (sulfur metabolism) in Streptomyces qaidamensis.
